L-phenylalanine biosynthesis in Bradyrhizobium centrolobii

Class: Amino-acid biosynthesis. Proteins placed by automatic annotation (unreviewed entries).

Sub-pathway: phenylpyruvate from prephenate
Step 1 of 1: prephenate dehydratase (EC 4.2.1.51). Genes: AYJ54_38455 (A0A176Z6M3)
  prephenate + H(+) = 3-phenylpyruvate + CO2 + H2O [RHEA:21648]
